Ssh1
Organism: Mus musculus (translated from human by orthology)
Modification: phosphorylation
Protein name: Protein phosphatase Slingshot homolog 1

Substrates and sites (the sources may list a subunit or partner of the modifying enzyme):
Cfl1: Ser3 [NCI-PID, SIGNOR; PMID 14531860, 16230460]
Coro1b: Ser2 [SIGNOR; PMID 17350576]